Reproductive structure development

Organism: Panicum hallii ("FIL2")
Source: Plant Reactome R-PHA-9031669; GO: reproductive structure development (GO:0048608)

Inferred computationally, by protein orthology, from the curated rice pathway; names of forms and residue numbers follow that pathway's proteins.

Parent pathway: Growth and developmental processes
Sub-pathways:
- Reproductive meristem phase change
- Flower development
- Inflorescence development
- Anther and pollen development
- Seed development

Participating genes (sub-pathways included) (189): GQ55_1G014100, GQ55_1G014400, GQ55_1G036400, GQ55_1G077300, GQ55_1G089800, GQ55_1G092800, GQ55_1G247900, GQ55_1G264300, GQ55_1G276700, GQ55_1G295800, GQ55_1G339800, GQ55_1G369300, GQ55_1G371500, GQ55_1G373700, GQ55_1G374600, GQ55_1G397100, GQ55_1G405600, GQ55_1G419700, GQ55_1G427800, GQ55_1G438100, GQ55_1G452100, GQ55_2G008000, GQ55_2G023000, GQ55_2G075400, GQ55_2G079000, GQ55_2G086000, GQ55_2G101600, GQ55_2G112200, GQ55_2G167800, GQ55_2G200100, GQ55_2G208400, GQ55_2G214200, GQ55_2G291100, GQ55_2G302100, GQ55_2G338800, GQ55_2G372100, GQ55_2G372200, GQ55_2G381300, GQ55_2G412300, GQ55_2G473800, GQ55_2G481100, GQ55_3G020600, GQ55_3G070600, GQ55_3G109800, GQ55_3G113500, GQ55_3G142300, GQ55_3G156400, GQ55_3G159800, GQ55_3G171100, GQ55_3G173800, GQ55_3G187000, GQ55_3G191400, GQ55_3G197700, GQ55_3G203800, GQ55_3G220500, GQ55_3G281700, GQ55_3G403600, GQ55_3G405600, GQ55_3G423200, GQ55_3G424000, GQ55_3G463500, GQ55_3G468200, GQ55_3G474300, GQ55_3G481000, GQ55_4G007800, GQ55_4G021700, GQ55_4G038200, GQ55_4G045900, GQ55_4G103600, GQ55_4G115500, GQ55_4G197100, GQ55_4G206700, GQ55_4G209000, GQ55_4G227700, GQ55_4G278500, GQ55_4G279700, GQ55_4G281300, GQ55_4G306000, GQ55_4G307200, GQ55_4G326300, GQ55_4G326800, GQ55_4G330100, GQ55_4G332500, GQ55_4G349600, GQ55_4G355600, GQ55_4G368800, GQ55_5G032100, GQ55_5G036900, GQ55_5G042100, GQ55_5G119200, GQ55_5G124100, GQ55_5G156000, GQ55_5G183400, GQ55_5G198000, GQ55_5G207500, GQ55_5G211100, GQ55_5G227400, GQ55_5G231900, GQ55_5G235300, GQ55_5G262600, GQ55_5G266300, GQ55_5G266500, GQ55_5G266900, GQ55_5G267100, GQ55_5G401800, GQ55_5G405500, GQ55_5G434500, GQ55_5G504000, GQ55_5G509600, GQ55_5G519300, GQ55_5G520600, GQ55_6G004600, GQ55_6G008300, GQ55_6G036500, GQ55_6G037200, GQ55_6G043500, GQ55_6G050000, GQ55_6G055600, GQ55_6G057500, GQ55_6G057600, GQ55_6G151500, GQ55_6G196600, GQ55_6G230900, GQ55_6G239000, GQ55_6G248800, GQ55_6G254700, GQ55_6G265100, GQ55_7G017000, GQ55_7G029500, GQ55_7G120400, GQ55_7G150900, GQ55_7G170600, GQ55_7G268800, GQ55_7G269000, GQ55_7G289500, GQ55_7G303600, GQ55_7G307500, GQ55_7G316500, GQ55_7G319600, GQ55_7G326000, GQ55_7G327100, GQ55_7G342900, GQ55_8G022300, GQ55_8G075100, GQ55_8G183500, GQ55_8G187600, GQ55_8G199200, GQ55_8G226800, GQ55_9G013200, GQ55_9G019300, GQ55_9G025400, GQ55_9G031900, GQ55_9G043500, GQ55_9G054200, GQ55_9G061300, GQ55_9G074300, GQ55_9G081900, GQ55_9G089800, GQ55_9G095200, GQ55_9G097300, GQ55_9G100200, GQ55_9G103200, GQ55_9G113200, GQ55_9G114600, GQ55_9G137200, GQ55_9G155000, GQ55_9G189100, GQ55_9G210900, GQ55_9G217100, GQ55_9G223300, GQ55_9G236600, GQ55_9G240100, GQ55_9G252400, GQ55_9G390000, GQ55_9G413800, GQ55_9G417400, GQ55_9G447100, GQ55_9G490800, GQ55_9G500400, GQ55_9G514000, GQ55_9G533400, GQ55_9G538900, GQ55_9G585500, GQ55_9G597900, GQ55_9G600500, GQ55_9G600600, GQ55_9G612000, GQ55_9G625700, GQ55_9G636000